# RNA processing > RNA modification > pseudouridylation > tRNA pseudouridine synthase (TruA)

Organism: Durio zibethinus
Source: MapMan bin assignment (PLAZA 5.0)

Genes assigned to this bin (6):
Duzib093G0465, Duzib106G0676, Duzib132G0056, Duzib151G0010, Duzib168G0394, Duzib170G0999

Identifier: 16.5.3.1
Parent bin: RNA processing > RNA modification > pseudouridylation
